Organism: Aquaticitalea lipolytica. Proteins placed by automatic annotation (unreviewed entries).

Sub-pathway: FMN from riboflavin (ATP route)
Step 1 of 1: riboflavin kinase (EC 2.7.1.26); FAD synthase (EC 2.7.7.2). Genes: ribF (GCM10011531_20450, A0A8J2XJ60)
  riboflavin + ATP = FMN + ADP + H(+) [RHEA:14357]
  FMN + ATP + H(+) = FAD + diphosphate [RHEA:17237]

Pathway: FMN biosynthesis (cofactor biosynthesis) in Aquaticitalea lipolytica.
